Enzyme: Akt1s1
Organism: Mus musculus (translated from human by orthology)
Modification: phosphorylation
Protein name: Proline-rich AKT1 substrate 1

Substrates and sites (the sources may list a subunit or partner of the modifying enzyme):
1. Eef2k: Ser70 [SIGNOR; PMID 35513296]; Thr71 [HPRD, PhosphoSite, SIGNOR, phosphoELM; PMID 35513296]; Ser73 [HPRD, PhosphoSite, SIGNOR, phosphoELM; PMID 35513296]
2. Eif4ebp1: Thr35 [SIGNOR; PMID 9465032]; Thr36 [SIGNOR; PMID 12747827, 23486913]; Thr44 [SIGNOR; PMID 9465032]; Thr45 [REACH, SIGNOR; PMID 26608079, 28374905, 12747827, 23486913]; Ser64 [SIGNOR; PMID 12747827, 23486913]; Thr69 [REACH, SIGNOR; PMID 29611762, 10942774, 12747827, 23486913]
3. Iscu: Ser15 [SIGNOR; PMID 23508953]
4. Jmjd1c: Thr324 [REACH, SIGNOR, Sparser; PMID 32034158]
5. Maf1: Ser60 [SIGNOR; PMID 20516213]; Ser68 [SIGNOR; PMID 20516213]; Ser75 [SIGNOR; PMID 20516213]
6. Nrbf2: Ser112 [PhosphoSite, SIGNOR, Sparser; PMID 28059666]; Ser122 [PhosphoSite, SIGNOR, Sparser; PMID 28059666]
7. Pip4k2c: Ser324 [PhosphoSite, SIGNOR; PMID 25372051]; Ser328 [PhosphoSite, SIGNOR; PMID 25372051]
8. Rps6kb1: Thr390 [SIGNOR; PMID 11914378]; Thr412 [REACH, SIGNOR; PMID 28249155, 10567431, 10579915, 15809305, 17510057]
9. Sgk1: Ser422 [SIGNOR; PMID 18925875, 18570873]
10. Tfeb: Ser141 [SIGNOR; PMID 22343943]